Histidine metabolism in Pontibacter korlensis X14 1T
Subsystem of EMBL GEMs Pontibacter korlensis X14 1T, a genome-scale metabolic model of Pontibacter korlensis X14 1T. It holds 14 reactions and 13 genes.
The model file names no subsystems; reactions are grouped by the subsystem or pathway that their identifiers have in BiGG, VMH, KEGG or MetaCyc, so a group may be only a fragment of its pathway.

reaction | equation | compartment | EC | gene rule | PMID
Phosphoribosylpyrophosphate synthetase | ATP + Alpha-D-Ribose 5-phosphate <=> AMP + H+ + 5-Phospho-alpha-D-ribose 1-diphosphate | cytosol | 2.7.6.1 | WP_046310605.1 | -
ATP phosphoribosyltransferase | ATP + 5-Phospho-alpha-D-ribose 1-diphosphate => Diphosphate + 1-(5-Phosphoribosyl)-ATP | cytosol | 2.4.2.17 | WP_046312780.1 | -
Phosphoribosyl-ATP pyrophosphatase | H2O + 1-(5-Phosphoribosyl)-ATP => H+ + Diphosphate + 1-(5-Phosphoribosyl)-AMP | cytosol | 3.6.1.31 | WP_046312754.1 | -
Phosphoribosyl-AMP cyclohydrolase | H2O + 1-(5-Phosphoribosyl)-AMP => 1-(5-Phosphoribosyl)-5-[(5-phosphoribosylamino)methylideneamino]imidazole-4-carboxamide | cytosol | 3.5.4.19 | WP_046312754.1 | -
1-(5-phosphoribosyl)-5-[(5-phosphoribosylamino)methylideneamino)imidazole-4-carboxamide isomerase | 1-(5-Phosphoribosyl)-5-[(5-phosphoribosylamino)methylideneamino]imidazole-4-carboxamide <=> 5-[(5-phospho-1-deoxyribulos-1-ylamino)methylideneamino]-1-(5-phosphoribosyl)imidazole-4-carboxamide | cytosol | 5.3.1.16 | WP_084694844.1 | -
Imidazole-glycerol-3-phosphate synthase | L-Glutamine + 5-[(5-phospho-1-deoxyribulos-1-ylamino)methylideneamino]-1-(5-phosphoribosyl)imidazole-4-carboxamide => 5-Amino-1-(5-Phospho-D-ribosyl)imidazole-4-carboxamide + D-erythro-1-(Imidazol-4-yl)glycerol 3-phosphate + L-Glutamate + H+ | cytosol | 4.1.3.- | WP_046312756.1 | -
Imidazoleglycerol-phosphate dehydratase | D-erythro-1-(Imidazol-4-yl)glycerol 3-phosphate => H2O + 3-(Imidazol-4-yl)-2-oxopropyl phosphate | cytosol | 4.2.1.19 | WP_046312777.1 | -
Histidinol-phosphate transaminase | L-Glutamate + 3-(Imidazol-4-yl)-2-oxopropyl phosphate => 2-Oxoglutarate + L-Histidinol phosphate | cytosol | 2.6.1.9 | WP_071843165.1 | -
Histidinol-phosphatase | H2O + L-Histidinol phosphate => L-Histidinol + Phosphate | cytosol | 3.1.3.15 | WP_046309737.1 or WP_046312777.1 | -
Histidinol dehydrogenase | H2O + L-Histidinol + 2 Nicotinamide adenine dinucleotide => 3 H+ + L-Histidine + 2 Nicotinamide adenine dinucleotide - reduced | cytosol | 1.1.1.23 | WP_046312778.1 | -
Histidase r | L-Histidine => Ammonium + Urocanate | cytosol | 4.3.1.3 | WP_046312302.1 | -
Urocanase | H2O + Urocanate => 4-Imidazolone-5-propanoate | cytosol | 4.2.1.49 | WP_046313346.1 | -
Imidazolonepropionase | H2O + 4-Imidazolone-5-propanoate => H+ + N-Formimidoyl-L-glutamate | cytosol | 3.5.2.7 | WP_046310747.1 | -
Formimidoylglutamase | H+ + H2O + N-Formimidoyl-L-glutamate => L-Glutamate + Formamide | cytosol | 3.5.3.8 | WP_046313341.1 | -